Protoheme biosynthesis in Pseudidiomarina tainanensis

Class: Porphyrin-containing compound metabolism. Proteins placed by automatic annotation (unreviewed entries).

Sub-pathway: protoheme from protoporphyrin-IX
Step 1 of 1: protoporphyrin ferrochelatase (EC 4.98.1.1); coproporphyrin ferrochelatase (EC 4.99.1.9). Genes: hemH (SAMN04488070_0302, A0A1I6G8M6), hemH (DET45_10390, A0A317QB34)
  heme b + 2 H(+) = protoporphyrin IX + Fe(2+) [RHEA:22584]
  Fe-coproporphyrin III + 2 H(+) = coproporphyrin III + Fe(2+) [RHEA:49572]

Not placed at a step:
Other members. Genes: SAMN04488070_1711 (A0A1I6HBP1), DET45_11464 (A0A317Q3P5)
